Cysteine Metabolism in Geofilum rubicundum JCM 15548
Subsystem of EMBL GEMs Geofilum rubicundum JCM 15548, a genome-scale metabolic model of Geofilum rubicundum JCM 15548. It holds 11 reactions and 15 genes.
The model file names no subsystems; reactions are grouped by the subsystem or pathway that their identifiers have in BiGG, VMH, KEGG or MetaCyc, so a group may be only a fragment of its pathway.

reaction | equation | compartment | EC | gene rule | PMID
Alanyl aminopeptidase (cys-gly) | Cys-Gly + H2O => L-Cysteine + Glycine | cytosol | 3.4.13.18 | WP_062121914.1 or WP_062124568.1 or WP_062127766.1 | -
Cysteine synthase  Thiosulfate | O-Acetyl-L-serine + Reduced thioredoxin + Thiosulfate <=> Acetate + L-Cysteine + H+ + Sulfite + Oxidized thioredoxin | cytosol | 2.5.1.47, 2.5.1.49, 4.2.99.8 | - | -
Cysteine Desulfhydrase | L-Cysteine + H2O => Hydrogen sulfide + Ammonium + Pyruvate | cytosol | 4.4.1.8 | WP_062122495.1 or WP_062123836.1 | -
Cysteine synthase | O-Acetyl-L-serine + Hydrogen sulfide => Acetate + L-Cysteine + H+ | cytosol | 2.5.1.65 | WP_062124052.1 or WP_062127843.1 | -
Cysteine desulfurase | L-Cysteine => L-Alanine + Sulfur | cytosol | - | WP_062124568.1 | -
Cysteine transaminase | 2-Oxoglutarate + L-Cysteine <=> L-Glutamate + Mercaptopyruvate | cytosol | 2.6.1.3 | WP_062128527.1 | -
Sulfate adenyltransferase | ATP + GTP + H2O + Sulfate => Adenosine 5'-phosphosulfate + GDP + Phosphate + Diphosphate | cytosol | 2.7.7.4 | WP_062123993.1 or (WP_062126410.1 and WP_083985150.1) | -
Adenylyl-sulfate kinase | Adenosine 5'-phosphosulfate + ATP => ADP + H+ + 3'-Phosphoadenylyl sulfate | cytosol | 2.7.1.25 | WP_062123931.1 or (WP_062126410.1 and WP_083985150.1) | -
Phosphoadenylyl-sulfate reductase (thioredoxin) | 3'-Phosphoadenylyl sulfate + Reduced thioredoxin => 2 H+ + Adenosine 3',5'-bisphosphate + Sulfite + Oxidized thioredoxin | cytosol | 1.8.4.8 | WP_062122187.1 | -
3',5'-bisphosphate nucleotidase | H2O + Adenosine 3',5'-bisphosphate => AMP + Phosphate | cytosol | 3.1.3.7 | WP_062128174.1 | -
Serine O-acetyltransferase | Acetyl-CoA + L-Serine <=> O-Acetyl-L-serine + CoA | cytosol | 2.3.1.30 | WP_062121934.1 | -

Genes: WP_062123931.1, WP_062126410.1, WP_083985150.1, WP_062121914.1, WP_062124568.1, WP_062127766.1, WP_062128174.1, WP_062122495.1, WP_062123836.1, WP_062124052.1, WP_062127843.1, WP_062128527.1, WP_062122187.1, WP_062123993.1, WP_062121934.1